Organism: Prunus avium

Inferred computationally, by protein orthology, from the curated rice pathway; names of forms and residue numbers follow that pathway's proteins.

Steps in order:

Step 1: Arginine decarboxylase
Reaction: L-Arg -> CO2 + AGM
Location: cytosol
Catalyst: ADC2, arginine decarboxylase activity (EC 4.1.1.19)
Where:
  L-Arg = L-argininium(1+)
  AGM = agmatinium(2+)
Next: step 2

Step 2: Agmatine deiminase
Reaction: AGM + H2O -> NH3 + N-Carbamoylputrescine
Location: cytosol
Catalyst: EMB1873, agmatine deiminase activity (EC 3.5.3.12)
Next: step 3

Step 3: N-carbamoylputrescine amidase
Reaction: N-Carbamoylputrescine + H2O -> Putrescine + CO2 + NH3
Location: cytosol
Catalyst: Homologues of N-carbamoylputrescine amidase (LOC_OS02G33080.1), N-carbamoylputrescine amidase activity (EC 3.5.1.53)
Where:
  Putrescine = 1,4-butanediammonium
  Homologues of N-carbamoylputrescine amidase (LOC_OS02G33080.1) = any of Pav_co4036425.1_g010.1.mk, Pav_sc0001801.1_g700.1.mk
Leads on, in another pathway, to: Spermidine synthase

Participating genes (4): ADC2, EMB1873, Pav_co4036425.1_g010.1.mk, Pav_sc0001801.1_g700.1.mk

These steps make up the pathway: Putrescine biosynthesis II
Plant Reactome R-PAV-1119304; GO: obsolete putrescine biosynthetic process from arginine (GO:0033388)

Parent pathway: Amine and polyamine biosynthesis